# Cell wall organisation > hemicellulose > xyloglucan > modification and degradation > xyloglucan O-acetyltransferase (AXY9)

Organism: Triticum dicoccoides
Source: MapMan bin assignment (PLAZA 5.0)

Genes assigned to this bin (2):
- LOC119274270 (uncharacterized LOC119274270)
- LOC119338113 (uncharacterized LOC119338113)

Identifier: 21.2.1.2.1
Parent bin: Cell wall organisation > hemicellulose > xyloglucan > modification and degradation
